Gut microbiome atlas model msp_0411: Nicotinate and nicotinamide metabolism
Organism: unclassified Akkermansia (metagenomic species pangenome msp_0411)
19 reactions.
The model file names no subsystems; reactions are grouped by the subsystem or pathway that their identifiers have in BiGG, VMH, KEGG or MetaCyc, so a group may be only a fragment of its pathway.

- H2O + NAD => AMP + Nicotinamide ribonucleotide in the cytosol. NAD+ phosphohydrolase (EC 3.6.1.22, 3.6.1.9), no gene assigned.
- ATP + Nicotinamide ribonucleotide <=> NAD + PPi in the cytosol. ATP:nicotinamide-nucleotide adenylyltransferase (EC 2.7.7.1, 2.7.7.18), no gene assigned.
- PPi + Nicotinamide ribonucleotide <=> H+ + PRPP + Nicotinamide in the cytosol. Nicotinamide-nucleotide:pyrophosphate (EC 2.4.2.12), no gene assigned.
- PPi + Nicotinate ribonucleotide <=> H+ + PRPP + Niacin in the cytosol. Nicotinate D-ribonucleotide:pyrophosphate phosphoribosyltransferase (EC 2.4.2.11), no gene assigned.
- CO2 + PPi + Nicotinate ribonucleotide <=> 2 H+ + PRPP + Quinolinate in the cytosol. Nicotinate-nucleotide:pyrophosphate phosphoribosyltransferase (EC 2.4.2.19), no gene assigned.
- Phosphate + Nicotinate D-ribonucleoside <=> Niacin + Ribose 1-phosphate in the cytosol. Nicotinate D-ribonucleoside:orthophosphate ribosyltransferase (EC 2.4.2.1), no gene assigned.
- Phosphate + N-Ribosylnicotinamide <=> Nicotinamide + Ribose 1-phosphate in the cytosol. N-Ribosylnicotinamide:orthophosphate ribosyltransferase (EC 2.4.2.1), no gene assigned.
- H2O + Nicotinamide => NH3 + Niacin in the cytosol. Nicotinamide amidohydrolase (EC 3.5.1.19), no gene assigned.
- H2O + Nicotinamide ribonucleotide => NH3 + Nicotinate ribonucleotide in the cytosol. Nicotinamide-D-ribonucleotide amidohydrolase (EC 3.5.1.42), no gene assigned.
- ATP + Nicotinate ribonucleotide <=> PPi + Deamido-NAD in the cytosol. ATP:nicotinamide-nucleotide adenylyltransferase (EC 2.7.7.1, 2.7.7.18), no gene assigned.
- ATP + NH3 + Deamido-NAD => NAD + PPi + AMP in the cytosol. Deamino-NAD+:ammonia ligase (AMP-forming) (EC 6.3.1.5), no gene assigned.
- H2O + ATP + L-Glutamine + Deamido-NAD => NAD + PPi + AMP + L-Glutamate in the cytosol. Deamido-NAD+:L-glutamine amido-ligase (AMP-forming) (EC 6.3.5.1), no gene assigned.
- H2O + Deamido-NAD => AMP + Nicotinate ribonucleotide in the cytosol. Deamino-NAD+ nucleotidohydrolase (EC 3.6.1.9, 3.6.1.22), no gene assigned.
- H2O + Nicotinate ribonucleotide => Phosphate + H+ + Nicotinate D-ribonucleoside in the cytosol. Nicotinate D-ribonucleotide phosphohydrolase (EC 3.1.3.5), no gene assigned.
- H2O + Nicotinamide ribonucleotide => Phosphate + H+ + N-Ribosylnicotinamide in the cytosol. Nicotinamide ribonucleotide phosphohydrolase (EC 3.1.3.5), no gene assigned.
- H2O + N-Ribosylnicotinamide => H+ + D-Ribose + Nicotinamide in the cytosol. N-Ribosylnicotinamide ribohydrolase (EC 3.2.2.1), no gene assigned.
- ATP + NAD => NADP + ADP in the cytosol. ATP:NAD+ 2'-phosphotransferase (EC 2.7.1.23), no gene assigned.
- O2 + L-Aspartate => H2O2 + H+ + Iminoaspartate in the cytosol. L-aspartate oxidase (EC 1.4.3.16), no gene assigned.
- Glycerone-phosphate + Iminoaspartate => 2 H2O + Phosphate + H+ + Quinolinate in the cytosol. quinolinate synthase (EC 2.5.1.72), no gene assigned.